Lipoprotein biosynthesis (diacylglyceryl transfer) in Persicimonas caeni

Class: Protein modification. Proteins placed by automatic annotation (unreviewed entries).

Member: phosphatidylglycerol--prolipoprotein diacylglyceryl transferase (EC 2.5.1.145). Genes: lgt (FIV42_15010, A0A4Y6PUJ7)
  L-cysteinyl-[prolipoprotein] + a 1,2-diacyl-sn-glycero-3-phospho-(1'-sn-glycerol) = an S-1,2-diacyl-sn-glyceryl-L-cysteinyl-[prolipoprotein] + sn-glycerol 1-phosphate + H(+) [RHEA:56712]
